Organism: Pan troglodytes

Ligands in cell-cell communication lists:
IGSF11: listed by ConnectomeDB2025; inferred from the human pair; PMID 30220083
LGALS9: listed by ConnectomeDB2025; inferred from the human pair; PMID 33329552
LRIG1: listed by ConnectomeDB2025; inferred from the human pair; PMID 38758807

Receptor: VSIR